DUMP biosynthesis in Pelodiscus sinensis

Class: Pyrimidine metabolism. Proteins placed by automatic annotation (unreviewed entries).

Sub-pathway: dUMP from dCTP (dUTP route)
Step 2 of 2: dUTP diphosphatase (EC 3.6.1.23). Genes: ENSPSIG00000015285.1 (K7GA63)
  dUTP + H2O = dUMP + diphosphate + H(+) [RHEA:10248]
